# Kalax.1508s0005 targets (part 1 of 4)

Organism: Kalanchoe marnieriana
Source: PlantRegMap
Method: promoter scan with the factor's binding motif, no further support

Genes with the motif in their promoter (7150):
Kalax.0282s0007, Kalax.0115s0094, Kalax.1664s0003, Kalax.0029s0143, Kalax.0758s0002, Kalax.1083s0001, Kalax.0211s0051, Kalax.0504s0011, Kalax.0012s0109, Kalax.0912s0007, Kalax.0045s0006, Kalax.0846s0013, Kalax.0054s0035, Kalax.0415s0002, Kalax.0239s0030, Kalax.0061s0054, Kalax.1278s0003, Kalax.0152s0049, Kalax.0047s0066, Kalax.0246s0014, Kalax.0020s0108, Kalax.0160s0019, Kalax.0043s0074, Kalax.0341s0040, Kalax.0067s0105,
Kalax.0010s0034, Kalax.0092s0049, Kalax.0088s0020, Kalax.0372s0005, Kalax.0200s0017, Kalax.1065s0001, Kalax.0117s0068, Kalax.0277s0035, Kalax.0294s0013, Kalax.0122s0016, Kalax.0803s0026, Kalax.0028s0140, Kalax.0128s0069, Kalax.0436s0013, Kalax.0767s0016, Kalax.0092s0056, Kalax.0361s0032, Kalax.0273s0060, Kalax.0118s0027, Kalax.1057s0001, Kalax.0016s0026, Kalax.1116s0010, Kalax.0199s0065, Kalax.0439s0024, Kalax.0892s0009,
Kalax.0614s0025, Kalax.0028s0058, Kalax.0196s0025, Kalax.0733s0019, Kalax.0226s0040, Kalax.0054s0041, Kalax.0206s0064, Kalax.0059s0057, Kalax.0505s0005, Kalax.0011s0036, Kalax.0278s0021, Kalax.0216s0050, Kalax.0154s0015, Kalax.0029s0062, Kalax.0153s0011, Kalax.1181s0008, Kalax.0037s0099, Kalax.0822s0004, Kalax.0060s0091, Kalax.0451s0063, Kalax.0202s0016, Kalax.0796s0006, Kalax.1200s0011, Kalax.0101s0048, Kalax.0037s0035,
Kalax.1418s0001, Kalax.0254s0029, Kalax.0873s0013, Kalax.0002s0019, Kalax.0305s0041, Kalax.0574s0013, Kalax.1272s0005, Kalax.0404s0015, Kalax.0114s0120, Kalax.0427s0022, Kalax.0094s0011, Kalax.0181s0047, Kalax.0012s0245, Kalax.0150s0003, Kalax.0618s0010, Kalax.0058s0121, Kalax.0088s0015, Kalax.0030s0135, Kalax.0073s0037, Kalax.0013s0140, Kalax.0377s0022, Kalax.0181s0063, Kalax.0600s0006, Kalax.1436s0004, Kalax.0249s0006,
Kalax.0391s0030, Kalax.0297s0049, Kalax.0488s0007, Kalax.0660s0031, Kalax.1343s0006, Kalax.1437s0001, Kalax.0464s0005, Kalax.0441s0035, Kalax.0998s0010, Kalax.0141s0015, Kalax.0564s0001, Kalax.1005s0003, Kalax.0178s0017, Kalax.0493s0027, Kalax.0274s0025, Kalax.0791s0011, Kalax.0029s0067, Kalax.0049s0026, Kalax.1026s0004, Kalax.0112s0028, Kalax.0501s0022, Kalax.0452s0026, Kalax.0076s0027, Kalax.0852s0012, Kalax.0445s0012,
Kalax.0039s0033, Kalax.0162s0043, Kalax.0054s0099, Kalax.0228s0037, Kalax.0605s0009, Kalax.0203s0021, Kalax.0111s0045, Kalax.0465s0020, Kalax.0745s0005, Kalax.0040s0039, Kalax.0027s0143, Kalax.0542s0016, Kalax.0832s0007, Kalax.0241s0070, Kalax.0206s0030, Kalax.0510s0028, Kalax.1062s0004, Kalax.0314s0004, Kalax.0010s0150, Kalax.1107s0005, Kalax.0171s0043, Kalax.0948s0006, Kalax.0178s0046, Kalax.0695s0003, Kalax.0178s0075,
Kalax.0038s0183, Kalax.0017s0180, Kalax.0423s0033, Kalax.0157s0053, Kalax.0413s0008, Kalax.0189s0035, Kalax.0249s0039, Kalax.0252s0013, Kalax.0554s0024, Kalax.0524s0009, Kalax.0128s0023, Kalax.0458s0019, Kalax.0018s0046, Kalax.1354s0005, Kalax.1129s0005, Kalax.0246s0024, Kalax.0257s0020, Kalax.0004s0108, Kalax.0355s0016, Kalax.0127s0046, Kalax.0696s0023, Kalax.0226s0014, Kalax.0630s0006, Kalax.0119s0011, Kalax.0221s0002,
Kalax.0007s0205, Kalax.0005s0279, Kalax.0262s0023, Kalax.0251s0035, Kalax.0592s0017, Kalax.0068s0056, Kalax.0004s0297, Kalax.0385s0015, Kalax.0039s0159, Kalax.0423s0018, Kalax.0049s0136, Kalax.0151s0052, Kalax.1535s0001, Kalax.0947s0018, Kalax.0202s0027, Kalax.0658s0007, Kalax.1303s0004, Kalax.0004s0243, Kalax.0226s0009, Kalax.0836s0018, Kalax.0196s0063, Kalax.0013s0192, Kalax.0610s0033, Kalax.0616s0012, Kalax.0320s0041,
Kalax.0041s0043, Kalax.0492s0022, Kalax.0993s0001, Kalax.0408s0021, Kalax.0016s0060, Kalax.0366s0034, Kalax.0407s0022, Kalax.0874s0001, Kalax.0483s0001, Kalax.0303s0024, Kalax.0025s0012, Kalax.0323s0015, Kalax.0515s0015, Kalax.0552s0025, Kalax.0993s0009, Kalax.0433s0014, Kalax.0298s0059, Kalax.0520s0022, Kalax.1363s0001, Kalax.0371s0031, Kalax.0089s0038, Kalax.0216s0053, Kalax.1579s0002, Kalax.0068s0090, Kalax.0204s0073,
Kalax.0568s0036, Kalax.0053s0131, Kalax.0232s0023, Kalax.0543s0010, Kalax.0076s0018, Kalax.0010s0237, Kalax.0202s0030, Kalax.0012s0185, Kalax.0091s0047, Kalax.0023s0045, Kalax.0393s0016, Kalax.0643s0026, Kalax.0793s0027, Kalax.0064s0110, Kalax.0787s0010, Kalax.0138s0037, Kalax.0586s0002, Kalax.0033s0048, Kalax.0071s0025, Kalax.0423s0023, Kalax.0781s0022, Kalax.0905s0018, Kalax.0023s0129, Kalax.0483s0029, Kalax.0202s0005,
Kalax.0375s0031, Kalax.0276s0027, Kalax.0006s0177, Kalax.0024s0029, Kalax.0585s0008, Kalax.0943s0003, Kalax.0002s0284, Kalax.0445s0002, Kalax.0015s0156, Kalax.0175s0042, Kalax.0055s0074, Kalax.0009s0055, Kalax.1114s0008, Kalax.0017s0219, Kalax.0316s0007, Kalax.0402s0016, Kalax.1145s0004, Kalax.0273s0055, Kalax.0112s0007, Kalax.0677s0012, Kalax.0012s0066, Kalax.0103s0050, Kalax.0034s0099, Kalax.0020s0199, Kalax.0212s0007,
Kalax.1652s0004, Kalax.0409s0038, Kalax.0265s0005, Kalax.0232s0038, Kalax.0704s0019, Kalax.0347s0004, Kalax.0870s0011, Kalax.0243s0006, Kalax.0038s0120, Kalax.0164s0032, Kalax.0101s0016, Kalax.0572s0021, Kalax.0060s0080, Kalax.0422s0031, Kalax.0016s0183, Kalax.0410s0025, Kalax.0172s0049, Kalax.0033s0025, Kalax.0310s0028, Kalax.0552s0012, Kalax.0390s0013, Kalax.0342s0008, Kalax.0154s0018, Kalax.1235s0006, Kalax.1433s0005,
Kalax.0013s0201, Kalax.0034s0114, Kalax.0028s0162, Kalax.0287s0024, Kalax.0136s0084, Kalax.0016s0033, Kalax.0057s0024, Kalax.0056s0084, Kalax.0908s0003, Kalax.0172s0009, Kalax.0284s0022, Kalax.0034s0193, Kalax.0249s0031, Kalax.0004s0310, Kalax.0089s0004, Kalax.0115s0048, Kalax.0111s0040, Kalax.0820s0006, Kalax.1706s0001, Kalax.0193s0007, Kalax.0083s0042, Kalax.0526s0014, Kalax.0175s0038, Kalax.0169s0023, Kalax.0429s0014,
Kalax.0510s0014, Kalax.0179s0009, Kalax.0646s0016, Kalax.0092s0033, Kalax.0263s0008, Kalax.0003s0232, Kalax.0659s0016, Kalax.0094s0057, Kalax.0893s0004, Kalax.0677s0024, Kalax.0709s0007, Kalax.0262s0009, Kalax.0054s0115, Kalax.0444s0014, Kalax.0527s0020, Kalax.0644s0007, Kalax.0804s0003, Kalax.1437s0002, Kalax.0604s0011, Kalax.0211s0027, Kalax.0331s0032, Kalax.0268s0050, Kalax.0073s0055, Kalax.0055s0034, Kalax.0588s0015,
Kalax.0006s0269, Kalax.0150s0064, Kalax.0205s0024, Kalax.0749s0008, Kalax.0170s0033, Kalax.0142s0059, Kalax.0526s0018, Kalax.0816s0003, Kalax.0008s0105, Kalax.0186s0022, Kalax.0083s0027, Kalax.0004s0264, Kalax.0215s0005, Kalax.1612s0003, Kalax.0350s0022, Kalax.0024s0145, Kalax.0110s0048, Kalax.0350s0020, Kalax.0384s0004, Kalax.0358s0025, Kalax.1379s0006, Kalax.0430s0003, Kalax.0045s0063, Kalax.0547s0010, Kalax.1625s0002,
Kalax.0471s0015, Kalax.0709s0015, Kalax.0004s0076, Kalax.0235s0010, Kalax.0037s0107, Kalax.0426s0006, Kalax.0389s0017, Kalax.0012s0180, Kalax.0263s0005, Kalax.1437s0003, Kalax.0129s0048, Kalax.0196s0046, Kalax.0132s0035, Kalax.0158s0075, Kalax.0174s0012, Kalax.0283s0018, Kalax.0007s0151, Kalax.0010s0151, Kalax.0002s0162, Kalax.0034s0030, Kalax.0057s0152, Kalax.0221s0036, Kalax.0084s0045, Kalax.0667s0001, Kalax.0534s0022,
Kalax.0168s0029, Kalax.0091s0039, Kalax.0397s0028, Kalax.0201s0025, Kalax.0335s0018, Kalax.0614s0028, Kalax.0949s0014, Kalax.1221s0002, Kalax.0025s0005, Kalax.0027s0117, Kalax.0187s0062, Kalax.0864s0007, Kalax.0148s0015, Kalax.0549s0012, Kalax.0216s0007, Kalax.0947s0005, Kalax.0030s0104, Kalax.0647s0013, Kalax.0390s0002, Kalax.0049s0097, Kalax.0474s0007, Kalax.0246s0017, Kalax.0131s0082, Kalax.0790s0014, Kalax.0257s0015,
Kalax.0279s0058, Kalax.0441s0025, Kalax.0105s0050, Kalax.0548s0017, Kalax.0781s0006, Kalax.0471s0023, Kalax.0018s0143, Kalax.0490s0032, Kalax.1075s0009, Kalax.0690s0010, Kalax.0958s0004, Kalax.0508s0018, Kalax.1135s0005, Kalax.0178s0091, Kalax.0931s0002, Kalax.0013s0144, Kalax.1162s0001, Kalax.0045s0048, Kalax.0066s0083, Kalax.0096s0089, Kalax.0338s0025, Kalax.0028s0145, Kalax.0534s0026, Kalax.0983s0008, Kalax.0215s0040,
Kalax.0720s0007, Kalax.0002s0265, Kalax.0395s0018, Kalax.0067s0115, Kalax.0518s0023, Kalax.0210s0042, Kalax.0710s0024, Kalax.1101s0006, Kalax.0434s0020, Kalax.0415s0024, Kalax.0990s0004, Kalax.0136s0069, Kalax.0027s0140, Kalax.0005s0273, Kalax.0068s0096, Kalax.0075s0024, Kalax.0063s0139, Kalax.0354s0031, Kalax.0609s0004, Kalax.0009s0030, Kalax.0011s0042, Kalax.0081s0057, Kalax.0412s0011, Kalax.0907s0013, Kalax.0300s0041,
Kalax.0011s0021, Kalax.0457s0014, Kalax.0002s0085, Kalax.0279s0012, Kalax.0093s0055, Kalax.1083s0010, Kalax.0921s0010, Kalax.0254s0038, Kalax.0072s0026, Kalax.0069s0050, Kalax.0036s0090, Kalax.0316s0027, Kalax.0009s0110, Kalax.0096s0006, Kalax.0481s0024, Kalax.0724s0013, Kalax.0914s0002, Kalax.0039s0107, Kalax.0006s0186, Kalax.0372s0014, Kalax.0026s0003, Kalax.1143s0007, Kalax.0005s0036, Kalax.0162s0052, Kalax.0279s0003,
Kalax.0254s0034, Kalax.0762s0002, Kalax.0149s0035, Kalax.0815s0010, Kalax.0152s0094, Kalax.0218s0028, Kalax.0156s0049, Kalax.0477s0003, Kalax.1409s0002, Kalax.0136s0033, Kalax.0072s0078, Kalax.0046s0056, Kalax.0657s0005, Kalax.0370s0033, Kalax.1127s0009, Kalax.0009s0061, Kalax.0258s0049, Kalax.0189s0021, Kalax.0717s0011, Kalax.0249s0030, Kalax.0295s0021, Kalax.0275s0038, Kalax.0592s0020, Kalax.0252s0011, Kalax.0032s0059,
Kalax.0815s0008, Kalax.0564s0016, Kalax.0310s0010, Kalax.0314s0032, Kalax.0439s0008, Kalax.0197s0003, Kalax.0278s0043, Kalax.0673s0012, Kalax.0243s0017, Kalax.0028s0064, Kalax.0949s0013, Kalax.0012s0096, Kalax.0236s0024, Kalax.0066s0089, Kalax.0390s0019, Kalax.0054s0063, Kalax.0116s0050, Kalax.0205s0050, Kalax.0657s0012, Kalax.0049s0095, Kalax.0719s0014, Kalax.0095s0020, Kalax.0007s0135, Kalax.0016s0221, Kalax.0238s0033,
Kalax.0102s0098, Kalax.0058s0075, Kalax.0369s0044, Kalax.0322s0058, Kalax.0009s0267, Kalax.0035s0086, Kalax.0085s0048, Kalax.0002s0264, Kalax.0099s0040, Kalax.0241s0046, Kalax.0509s0011, Kalax.0009s0069, Kalax.0038s0169, Kalax.0623s0022, Kalax.0033s0090, Kalax.0672s0020, Kalax.0164s0052, Kalax.0186s0002, Kalax.0252s0036, Kalax.0589s0001, Kalax.0726s0011, Kalax.0113s0009, Kalax.0275s0041, Kalax.0387s0033, Kalax.0670s0006,
Kalax.0477s0005, Kalax.0568s0015, Kalax.0047s0069, Kalax.0302s0051, Kalax.0032s0098, Kalax.0077s0010, Kalax.0033s0079, Kalax.0082s0061, Kalax.0052s0079, Kalax.0273s0003, Kalax.0550s0005, Kalax.0017s0191, Kalax.0300s0028, Kalax.0230s0040, Kalax.0034s0077, Kalax.0196s0039, Kalax.0042s0162, Kalax.0051s0092, Kalax.0078s0013, Kalax.0319s0039, Kalax.1039s0003, Kalax.0588s0020, Kalax.0072s0098, Kalax.1282s0002, Kalax.0362s0040,
Kalax.0355s0015, Kalax.0146s0069, Kalax.0320s0011, Kalax.0252s0021, Kalax.0006s0153, Kalax.0029s0168, Kalax.0605s0011, Kalax.1341s0004, Kalax.0545s0033, Kalax.0002s0034, Kalax.0006s0223, Kalax.0003s0158, Kalax.0058s0033, Kalax.0011s0039, Kalax.0247s0053, Kalax.0006s0070, Kalax.0114s0044, Kalax.0008s0063, Kalax.0689s0007, Kalax.1325s0011, Kalax.0140s0065, Kalax.0026s0186, Kalax.0117s0052, Kalax.0010s0093, Kalax.0047s0045,
Kalax.0614s0018, Kalax.0752s0010, Kalax.0049s0102, Kalax.0294s0030, Kalax.0757s0010, Kalax.0137s0084, Kalax.0400s0029, Kalax.0008s0183, Kalax.0107s0016, Kalax.0081s0032, Kalax.0102s0042, Kalax.0968s0008, Kalax.0383s0033, Kalax.0134s0061, Kalax.0239s0044, Kalax.0078s0087, Kalax.0420s0016, Kalax.0282s0024, Kalax.0247s0049, Kalax.0564s0020, Kalax.1319s0008, Kalax.0006s0045, Kalax.0398s0029, Kalax.0008s0197, Kalax.0262s0001,
Kalax.0277s0043, Kalax.0179s0043, Kalax.0782s0014, Kalax.0539s0012, Kalax.0012s0115, Kalax.0267s0066, Kalax.0432s0020, Kalax.0502s0006, Kalax.0608s0011, Kalax.0015s0006, Kalax.0371s0041, Kalax.0181s0005, Kalax.0027s0087, Kalax.1307s0002, Kalax.0045s0137, Kalax.0304s0040, Kalax.0476s0036, Kalax.0292s0019, Kalax.0381s0004, Kalax.0178s0011, Kalax.0560s0001, Kalax.0369s0012, Kalax.0731s0018, Kalax.0015s0139, Kalax.0081s0007,
Kalax.0277s0056, Kalax.0001s0082, Kalax.0758s0007, Kalax.0085s0104, Kalax.0328s0011, Kalax.0051s0022, Kalax.0015s0007, Kalax.0643s0033, Kalax.0034s0150, Kalax.0379s0018, Kalax.0049s0116, Kalax.0437s0042, Kalax.0858s0005, Kalax.0290s0007, Kalax.0839s0003, Kalax.0574s0011, Kalax.0973s0005, Kalax.0053s0127, Kalax.1191s0005, Kalax.0696s0019, Kalax.0016s0017, Kalax.0042s0100, Kalax.0433s0017, Kalax.1297s0007, Kalax.0399s0011,
Kalax.0006s0050, Kalax.0576s0014, Kalax.0489s0003, Kalax.0029s0164, Kalax.0241s0050, Kalax.0060s0069, Kalax.0836s0013, Kalax.0703s0008, Kalax.0036s0133, Kalax.1314s0008, Kalax.0109s0039, Kalax.0911s0018, Kalax.0071s0057, Kalax.0050s0072, Kalax.0160s0044, Kalax.0063s0123, Kalax.0490s0029, Kalax.0146s0015, Kalax.0042s0060, Kalax.0019s0121, Kalax.1566s0002, Kalax.0119s0023, Kalax.0875s0007, Kalax.0212s0012, Kalax.0112s0036,
Kalax.0010s0152, Kalax.0006s0140, Kalax.1232s0003, Kalax.0034s0089, Kalax.0481s0025, Kalax.0034s0164, Kalax.2342s0001, Kalax.0726s0026, Kalax.1080s0004, Kalax.0595s0012, Kalax.0349s0010, Kalax.0067s0044, Kalax.0064s0003, Kalax.0109s0018, Kalax.1211s0004, Kalax.0005s0291, Kalax.0037s0016, Kalax.0008s0021, Kalax.0285s0012, Kalax.1276s0003, Kalax.0566s0028, Kalax.0403s0033, Kalax.0096s0018, Kalax.0479s0011, Kalax.0004s0256,
Kalax.0631s0015, Kalax.1159s0006, Kalax.0054s0094, Kalax.0128s0054, Kalax.0021s0042, Kalax.0117s0089, Kalax.0543s0022, Kalax.0707s0009, Kalax.0585s0019, Kalax.0245s0005, Kalax.0580s0020, Kalax.0358s0029, Kalax.0196s0020, Kalax.0027s0139, Kalax.1398s0002, Kalax.0080s0044, Kalax.0109s0004, Kalax.0053s0097, Kalax.0103s0072, Kalax.1944s0002, Kalax.0773s0024, Kalax.0053s0064, Kalax.1166s0004, Kalax.0002s0238, Kalax.0080s0006,
Kalax.0017s0209, Kalax.0014s0143, Kalax.0197s0052, Kalax.0625s0003, Kalax.0862s0014, Kalax.0006s0005, Kalax.0122s0041, Kalax.0596s0031, Kalax.0049s0150, Kalax.0086s0104, Kalax.0026s0125, Kalax.0435s0023, Kalax.0311s0046, Kalax.0142s0034, Kalax.0232s0024, Kalax.0348s0029, Kalax.0216s0023, Kalax.0710s0017, Kalax.0039s0084, Kalax.1091s0005, Kalax.0004s0074, Kalax.0024s0149, Kalax.0557s0009, Kalax.1343s0005, Kalax.0594s0017,
Kalax.2853s0001, Kalax.0818s0004, Kalax.0775s0016, Kalax.0542s0013, Kalax.0104s0062, Kalax.0064s0063, Kalax.0018s0101, Kalax.0661s0032, Kalax.0738s0016, Kalax.0442s0003, Kalax.0205s0036, Kalax.0830s0007, Kalax.0131s0008, Kalax.0001s0092, Kalax.0210s0003, Kalax.0025s0015, Kalax.0258s0033, Kalax.0034s0005, Kalax.1338s0003, Kalax.1375s0001, Kalax.0339s0003, Kalax.1081s0021, Kalax.0684s0003, Kalax.0364s0038, Kalax.0468s0030,
Kalax.0106s0036, Kalax.0276s0034, Kalax.0004s0145, Kalax.0020s0159, Kalax.1084s0007, Kalax.0180s0045, Kalax.0110s0068, Kalax.0056s0003, Kalax.0079s0072, Kalax.0085s0100, Kalax.0010s0081, Kalax.0310s0002, Kalax.0414s0026, Kalax.0817s0014, Kalax.0875s0006, Kalax.0019s0026, Kalax.0510s0018, Kalax.0289s0019, Kalax.0846s0002, Kalax.0847s0002, Kalax.0014s0120, Kalax.0121s0044, Kalax.0316s0031, Kalax.1397s0006, Kalax.1405s0003,
Kalax.0153s0034, Kalax.0516s0032, Kalax.0189s0045, Kalax.0297s0024, Kalax.0493s0042, Kalax.0408s0023, Kalax.0031s0116, Kalax.0112s0064, Kalax.0045s0133, Kalax.0872s0018, Kalax.0126s0054, Kalax.0045s0079, Kalax.0063s0019, Kalax.0139s0018, Kalax.1491s0004, Kalax.0112s0025, Kalax.0009s0261, Kalax.0530s0015, Kalax.0661s0020, Kalax.0160s0055, Kalax.0013s0005, Kalax.0385s0034, Kalax.0008s0158, Kalax.0229s0012, Kalax.0049s0128,
Kalax.1288s0002, Kalax.0033s0083, Kalax.0207s0027, Kalax.1222s0006, Kalax.1273s0002, Kalax.0052s0092, Kalax.0078s0017, Kalax.0026s0047, Kalax.1116s0011, Kalax.0544s0044, Kalax.0298s0057, Kalax.0495s0015, Kalax.0755s0014, Kalax.0211s0017, Kalax.0739s0020, Kalax.0368s0039, Kalax.1868s0002, Kalax.0488s0011, Kalax.0555s0030, Kalax.0119s0069, Kalax.0804s0014, Kalax.0575s0023, Kalax.0825s0003, Kalax.0575s0005, Kalax.0159s0032,
Kalax.0120s0020, Kalax.0556s0008, Kalax.0038s0038, Kalax.2881s0001, Kalax.0078s0041, Kalax.0742s0010, Kalax.0160s0033, Kalax.0225s0071, Kalax.0204s0031, Kalax.0279s0054, Kalax.0413s0022, Kalax.0010s0125, Kalax.0004s0126, Kalax.0728s0005, Kalax.0265s0010, Kalax.0046s0011, Kalax.0017s0170, Kalax.0248s0036, Kalax.0776s0021, Kalax.0177s0068, Kalax.0128s0068, Kalax.0337s0003, Kalax.0107s0092, Kalax.0109s0045, Kalax.0104s0065,
Kalax.1111s0010, Kalax.0010s0039, Kalax.0603s0021, Kalax.0284s0016, Kalax.0917s0011, Kalax.0048s0084, Kalax.0137s0018, Kalax.0140s0069, Kalax.0601s0010, Kalax.0003s0195, Kalax.0287s0007, Kalax.0492s0013, Kalax.0654s0006, Kalax.0048s0053, Kalax.0137s0050, Kalax.0392s0003, Kalax.0180s0058, Kalax.0064s0019, Kalax.0443s0017, Kalax.0142s0009, Kalax.0293s0012, Kalax.1587s0003, Kalax.0225s0063, Kalax.0329s0051, Kalax.1221s0005,
Kalax.0174s0031, Kalax.0015s0032, Kalax.0055s0019, Kalax.0310s0005, Kalax.0622s0011, Kalax.1308s0004, Kalax.1750s0002, Kalax.0195s0002, Kalax.0096s0032, Kalax.0043s0049, Kalax.0184s0014, Kalax.1676s0001, Kalax.0184s0043, Kalax.0286s0031, Kalax.0269s0047, Kalax.1179s0008, Kalax.0076s0062, Kalax.0016s0028, Kalax.0785s0011, Kalax.0005s0285, Kalax.0117s0008, Kalax.0178s0061, Kalax.0263s0009, Kalax.0035s0049, Kalax.0290s0035,
Kalax.0020s0125, Kalax.0427s0027, Kalax.0787s0012, Kalax.0002s0025, Kalax.0100s0037, Kalax.0344s0006, Kalax.0001s0028, Kalax.0445s0039, Kalax.0261s0006, Kalax.0105s0022, Kalax.0677s0018, Kalax.0336s0033, Kalax.0169s0018, Kalax.0130s0057, Kalax.0016s0206, Kalax.0057s0124, Kalax.0010s0157, Kalax.0402s0023, Kalax.0031s0082, Kalax.0042s0110, Kalax.0273s0054, Kalax.0565s0002, Kalax.0419s0010, Kalax.1177s0004, Kalax.0888s0002,
Kalax.0072s0051, Kalax.0066s0007, Kalax.0575s0015, Kalax.0073s0024, Kalax.0218s0017, Kalax.0131s0081, Kalax.0177s0027, Kalax.0045s0066, Kalax.0126s0012, Kalax.0275s0018, Kalax.0133s0017, Kalax.0866s0002, Kalax.0902s0008, Kalax.1322s0006, Kalax.0028s0173, Kalax.0005s0243, Kalax.1243s0006, Kalax.0022s0081, Kalax.0110s0057, Kalax.0581s0013, Kalax.0986s0008, Kalax.0999s0006, Kalax.0105s0055, Kalax.1541s0001, Kalax.0512s0012,
Kalax.0008s0136, Kalax.0435s0004, Kalax.0036s0098, Kalax.0204s0062, Kalax.0489s0002, Kalax.0150s0058, Kalax.0136s0085, Kalax.0164s0005, Kalax.0131s0048, Kalax.0133s0025, Kalax.0863s0012, Kalax.0964s0006, Kalax.0177s0023, Kalax.0013s0204, Kalax.1016s0004, Kalax.0153s0003, Kalax.0398s0027, Kalax.0002s0087, Kalax.0054s0068, Kalax.0169s0043, Kalax.0360s0025, Kalax.0200s0040, Kalax.0098s0011, Kalax.0064s0118, Kalax.0110s0066,
Kalax.0010s0115, Kalax.0608s0037, Kalax.0714s0004, Kalax.0335s0043, Kalax.0230s0027, Kalax.0111s0074, Kalax.0983s0004, Kalax.0043s0071, Kalax.1380s0005, Kalax.0441s0002, Kalax.0828s0012, Kalax.0046s0098, Kalax.0351s0030, Kalax.0050s0066, Kalax.0176s0027, Kalax.0987s0002, Kalax.1624s0002, Kalax.0028s0121, Kalax.0023s0065, Kalax.0012s0060, Kalax.0011s0172, Kalax.0014s0160, Kalax.0647s0011, Kalax.0067s0125, Kalax.0120s0040,
Kalax.0161s0019, Kalax.0062s0025, Kalax.0310s0014, Kalax.0572s0014, Kalax.0262s0007, Kalax.0027s0096, Kalax.0232s0037, Kalax.0387s0053, Kalax.0032s0062, Kalax.0328s0027, Kalax.1809s0001, Kalax.0283s0007, Kalax.0946s0012, Kalax.0516s0022, Kalax.0532s0005, Kalax.0218s0078, Kalax.0280s0023, Kalax.0167s0011, Kalax.0773s0006, Kalax.1246s0006, Kalax.0004s0149, Kalax.0136s0099, Kalax.0041s0054, Kalax.0793s0007, Kalax.0353s0018,
Kalax.0013s0186, Kalax.0095s0023, Kalax.0018s0134, Kalax.1379s0007, Kalax.0106s0055, Kalax.0411s0004, Kalax.0890s0003, Kalax.0525s0003, Kalax.0822s0003, Kalax.0137s0059, Kalax.0166s0013, Kalax.0007s0052, Kalax.0238s0026, Kalax.0115s0023, Kalax.0596s0005, Kalax.0201s0033, Kalax.0714s0001, Kalax.0026s0057, Kalax.0057s0067, Kalax.0554s0005, Kalax.0063s0046, Kalax.0184s0027, Kalax.1216s0006, Kalax.0869s0004, Kalax.0267s0039,
Kalax.0797s0013, Kalax.0013s0112, Kalax.1377s0004, Kalax.0361s0031, Kalax.0087s0057, Kalax.0510s0019, Kalax.0477s0013, Kalax.0057s0051, Kalax.0366s0032, Kalax.0602s0023, Kalax.0067s0127, Kalax.0010s0116, Kalax.0172s0012, Kalax.0457s0031, Kalax.0547s0009, Kalax.0288s0012, Kalax.0761s0002, Kalax.0799s0005, Kalax.0290s0003, Kalax.0164s0074, Kalax.0011s0043, Kalax.0844s0017, Kalax.0029s0089, Kalax.0492s0043, Kalax.1073s0008,
Kalax.0076s0019, Kalax.0019s0006, Kalax.1356s0002, Kalax.0308s0011, Kalax.0166s0063, Kalax.0549s0036, Kalax.0158s0054, Kalax.1296s0002, Kalax.0017s0169, Kalax.0267s0022, Kalax.0047s0012, Kalax.0057s0104, Kalax.0053s0043, Kalax.0098s0031, Kalax.1321s0005, Kalax.1080s0011, Kalax.0021s0100, Kalax.0930s0006, Kalax.1294s0004, Kalax.0855s0008, Kalax.0203s0029, Kalax.2529s0001, Kalax.1184s0002, Kalax.1074s0010, Kalax.0263s0017,
Kalax.0029s0055, Kalax.0752s0019, Kalax.0090s0052, Kalax.0415s0015, Kalax.0204s0043, Kalax.0564s0006, Kalax.0095s0045, Kalax.0179s0042, Kalax.0016s0225, Kalax.0165s0018, Kalax.0261s0003, Kalax.0164s0008, Kalax.0017s0127, Kalax.0034s0040, Kalax.0336s0025, Kalax.0014s0181, Kalax.0007s0209, Kalax.1006s0006, Kalax.0024s0005, Kalax.0275s0034, Kalax.0073s0067, Kalax.0672s0014, Kalax.0017s0115, Kalax.0095s0076, Kalax.0030s0079,
Kalax.0080s0030, Kalax.1308s0002, Kalax.0238s0034, Kalax.0168s0074, Kalax.0022s0146, Kalax.0578s0010, Kalax.0501s0025, Kalax.0034s0088, Kalax.0016s0039, Kalax.0148s0003, Kalax.0060s0033, Kalax.0025s0041, Kalax.0359s0026, Kalax.0741s0021, Kalax.0457s0030, Kalax.0045s0054, Kalax.0897s0006, Kalax.0041s0107, Kalax.0173s0021, Kalax.1382s0002, Kalax.0441s0015, Kalax.0746s0002, Kalax.0813s0010, Kalax.0310s0003, Kalax.0054s0002,
Kalax.0345s0004, Kalax.0172s0046, Kalax.0304s0017, Kalax.0125s0043, Kalax.0450s0039, Kalax.0646s0029, Kalax.0380s0025, Kalax.0349s0014, Kalax.1164s0004, Kalax.1301s0001, Kalax.0009s0161, Kalax.0546s0017, Kalax.1354s0002, Kalax.0778s0004, Kalax.0419s0008, Kalax.0710s0006, Kalax.0044s0116, Kalax.0853s0005, Kalax.0813s0009, Kalax.0016s0078, Kalax.0003s0266, Kalax.0661s0017, Kalax.0037s0155, Kalax.0231s0043, Kalax.0624s0008,
Kalax.0164s0062, Kalax.0510s0023, Kalax.1319s0002, Kalax.0035s0042, Kalax.0703s0009, Kalax.0964s0013, Kalax.0391s0031, Kalax.0228s0011, Kalax.0133s0024, Kalax.0174s0030, Kalax.0931s0005, Kalax.0200s0021, Kalax.0230s0036, Kalax.0266s0017, Kalax.0029s0130, Kalax.0696s0009, Kalax.0909s0009, Kalax.1006s0008, Kalax.0029s0049, Kalax.0003s0166, Kalax.0435s0026, Kalax.0421s0048, Kalax.0034s0011, Kalax.0013s0086, Kalax.0388s0044,
Kalax.0660s0022, Kalax.0143s0053, Kalax.0707s0002, Kalax.0463s0001, Kalax.0061s0019, Kalax.0940s0002, Kalax.0454s0016, Kalax.0204s0008, Kalax.0118s0079, Kalax.0005s0090, Kalax.0041s0104, Kalax.0467s0013, Kalax.0013s0177, Kalax.0487s0030, Kalax.0007s0146, Kalax.0185s0030, Kalax.0050s0068, Kalax.0207s0015, Kalax.0060s0146, Kalax.0427s0004, Kalax.0039s0120, Kalax.0345s0045, Kalax.0434s0015, Kalax.0258s0002, Kalax.0087s0073,
Kalax.0528s0012, Kalax.0238s0068, Kalax.1150s0007, Kalax.0057s0138, Kalax.0365s0023, Kalax.0473s0011, Kalax.0152s0093, Kalax.0294s0017, Kalax.0594s0005, Kalax.0510s0011, Kalax.0941s0004, Kalax.0574s0006, Kalax.0521s0010, Kalax.0011s0182, Kalax.0872s0001, Kalax.0036s0115, Kalax.0132s0044, Kalax.0040s0100, Kalax.0087s0013, Kalax.1254s0001, Kalax.0592s0006, Kalax.0301s0010, Kalax.0297s0003, Kalax.0168s0003, Kalax.0155s0028,
Kalax.0481s0019, Kalax.0693s0012, Kalax.0130s0096, Kalax.0014s0039, Kalax.0033s0141, Kalax.0186s0060, Kalax.0092s0055, Kalax.0321s0038, Kalax.0354s0003, Kalax.0563s0006, Kalax.0103s0093, Kalax.0510s0008, Kalax.0070s0069, Kalax.0021s0073, Kalax.0018s0152, Kalax.0316s0023, Kalax.0835s0009, Kalax.0094s0052, Kalax.0034s0063, Kalax.0140s0046, Kalax.1508s0003, Kalax.0677s0002, Kalax.0468s0026, Kalax.0105s0026, Kalax.0087s0026,
Kalax.0377s0007, Kalax.0794s0009, Kalax.0752s0021, Kalax.0568s0038, Kalax.0273s0021, Kalax.0046s0048, Kalax.0644s0017, Kalax.0061s0101, Kalax.0352s0015, Kalax.0019s0050, Kalax.0027s0054, Kalax.0217s0074, Kalax.0270s0054, Kalax.1031s0007, Kalax.0669s0013, Kalax.1419s0004, Kalax.0146s0038, Kalax.0057s0050, Kalax.0086s0088, Kalax.0042s0050, Kalax.0487s0034, Kalax.1208s0002, Kalax.0454s0007, Kalax.0189s0051, Kalax.0708s0018,
Kalax.0905s0023, Kalax.0713s0012, Kalax.0117s0014, Kalax.0155s0045, Kalax.0127s0059, Kalax.0157s0037, Kalax.0018s0036, Kalax.0390s0009, Kalax.0016s0237, Kalax.0364s0008, Kalax.0056s0029, Kalax.0030s0068, Kalax.0053s0030, Kalax.0286s0026, Kalax.0399s0039, Kalax.0648s0006, Kalax.0077s0055, Kalax.0016s0219, Kalax.0001s0149, Kalax.0097s0069, Kalax.0050s0033, Kalax.0441s0023, Kalax.0365s0026, Kalax.0063s0144, Kalax.0461s0006,
Kalax.0502s0030, Kalax.0344s0019, Kalax.0025s0073, Kalax.0333s0027, Kalax.0172s0053, Kalax.0172s0013, Kalax.1023s0009, Kalax.0099s0041, Kalax.0152s0024, Kalax.0010s0218, Kalax.0672s0005, Kalax.0126s0071, Kalax.0729s0008, Kalax.1048s0007, Kalax.0188s0023, Kalax.0172s0060, Kalax.0139s0032, Kalax.0001s0081, Kalax.0482s0015, Kalax.0105s0087, Kalax.1139s0002, Kalax.0162s0028, Kalax.0830s0002, Kalax.0018s0104, Kalax.0024s0031,
Kalax.0006s0100, Kalax.0041s0099, Kalax.0061s0127, Kalax.0302s0049, Kalax.0531s0003, Kalax.0377s0037, Kalax.0464s0036, Kalax.1143s0011, Kalax.0114s0051, Kalax.0117s0060, Kalax.0133s0045, Kalax.0057s0026, Kalax.0477s0006, Kalax.0645s0016, Kalax.0156s0055, Kalax.0854s0017, Kalax.0677s0003, Kalax.0060s0109, Kalax.0137s0078, Kalax.0158s0040, Kalax.1562s0001, Kalax.0041s0116, Kalax.0196s0100, Kalax.0297s0041, Kalax.0319s0008,
Kalax.1611s0004, Kalax.2449s0001, Kalax.0345s0037, Kalax.0002s0109, Kalax.0756s0011, Kalax.0236s0041, Kalax.0232s0021, Kalax.0006s0011, Kalax.0556s0014, Kalax.0196s0002, Kalax.1221s0004, Kalax.0238s0060, Kalax.2319s0001, Kalax.0058s0093, Kalax.0051s0065, Kalax.0066s0084, Kalax.0401s0009, Kalax.1163s0006, Kalax.0636s0012, Kalax.0771s0010, Kalax.0152s0006, Kalax.0031s0109, Kalax.0107s0012, Kalax.0812s0014, Kalax.0162s0068,
Kalax.0091s0115, Kalax.0076s0047, Kalax.0193s0020, Kalax.1180s0007, Kalax.0506s0007, Kalax.0820s0010, Kalax.0101s0046, Kalax.0655s0018, Kalax.0321s0021, Kalax.0248s0003, Kalax.0301s0007, Kalax.0104s0089, Kalax.0095s0063, Kalax.0785s0004, Kalax.0058s0112, Kalax.0063s0050, Kalax.0089s0035, Kalax.0169s0056, Kalax.0467s0012, Kalax.1176s0003, Kalax.0413s0014, Kalax.1139s0007, Kalax.0402s0024, Kalax.0326s0014, Kalax.0730s0006,
Kalax.0948s0001, Kalax.0375s0020, Kalax.0182s0008, Kalax.0048s0083, Kalax.0038s0184, Kalax.0125s0030, Kalax.0191s0035, Kalax.1193s0005, Kalax.0004s0225, Kalax.0735s0003, Kalax.0211s0001, Kalax.0054s0122, Kalax.0002s0024, Kalax.0012s0086, Kalax.0566s0012, Kalax.1194s0003, Kalax.0039s0121, Kalax.0139s0053, Kalax.0925s0008, Kalax.0481s0004, Kalax.0345s0055, Kalax.0115s0034, Kalax.0117s0047, Kalax.0279s0014, Kalax.0008s0002,
Kalax.0183s0057, Kalax.0371s0055, Kalax.0023s0160, Kalax.0105s0074, Kalax.0287s0044, Kalax.0023s0070, Kalax.0298s0008, Kalax.0126s0081, Kalax.0755s0006, Kalax.0110s0082, Kalax.0542s0014, Kalax.0927s0003, Kalax.0196s0075, Kalax.0317s0007, Kalax.1449s0002, Kalax.1064s0008, Kalax.0204s0056, Kalax.0280s0039, Kalax.0291s0009, Kalax.0100s0043, Kalax.0288s0031, Kalax.0661s0019, Kalax.0103s0016, Kalax.0110s0073, Kalax.0096s0076,
Kalax.0169s0009, Kalax.0006s0280, Kalax.0106s0047, Kalax.0463s0003, Kalax.0027s0002, Kalax.0436s0010, Kalax.0111s0020, Kalax.0012s0089, Kalax.0338s0028, Kalax.0214s0037, Kalax.1015s0004, Kalax.0099s0050, Kalax.1304s0003, Kalax.0141s0006, Kalax.0005s0152, Kalax.0147s0072, Kalax.0005s0104, Kalax.0319s0029, Kalax.0451s0050, Kalax.0206s0045, Kalax.0777s0015, Kalax.0368s0010, Kalax.0050s0116, Kalax.0105s0073, Kalax.0351s0018,
Kalax.1423s0003, Kalax.0025s0020, Kalax.0003s0243, Kalax.0113s0027, Kalax.0289s0012, Kalax.0067s0052, Kalax.0192s0021, Kalax.0065s0087, Kalax.0063s0077, Kalax.0026s0177, Kalax.0052s0027, Kalax.0075s0045, Kalax.0213s0026, Kalax.0369s0036, Kalax.0044s0098, Kalax.0788s0015, Kalax.0159s0055, Kalax.0229s0040, Kalax.0753s0003, Kalax.1361s0001, Kalax.1103s0010, Kalax.0091s0111, Kalax.1001s0008, Kalax.0161s0041, Kalax.0846s0008,
Kalax.0409s0017, Kalax.0849s0007, Kalax.0049s0146, Kalax.0769s0011, Kalax.0559s0013, Kalax.0117s0036, Kalax.0943s0012, Kalax.0398s0011, Kalax.0003s0150, Kalax.0154s0003, Kalax.0279s0006, Kalax.0030s0013, Kalax.0001s0229, Kalax.1640s0001, Kalax.0877s0008, Kalax.0618s0009, Kalax.0003s0268, Kalax.0023s0097, Kalax.0481s0030, Kalax.0004s0093, Kalax.0089s0016, Kalax.0385s0016, Kalax.0026s0146, Kalax.0380s0026, Kalax.0003s0177,
Kalax.0032s0120, Kalax.0519s0001, Kalax.0027s0028, Kalax.0943s0017, Kalax.0209s0023, Kalax.0782s0001, Kalax.0760s0010, Kalax.0702s0009, Kalax.0441s0022, Kalax.0825s0006, Kalax.0750s0007, Kalax.0629s0010, Kalax.0138s0021, Kalax.0995s0010, Kalax.0008s0198, Kalax.0193s0016, Kalax.0071s0044, Kalax.0010s0256, Kalax.0012s0123, Kalax.0397s0007, Kalax.0310s0031, Kalax.1268s0001, Kalax.0115s0015, Kalax.0399s0032, Kalax.0052s0126,
Kalax.0223s0008, Kalax.0054s0030, Kalax.0370s0014, Kalax.0347s0035, Kalax.0047s0060, Kalax.0016s0114, Kalax.0582s0020, Kalax.0360s0037, Kalax.0167s0054, Kalax.0009s0144, Kalax.0414s0027, Kalax.0776s0009, Kalax.0185s0007, Kalax.0858s0019, Kalax.1288s0001, Kalax.0028s0084, Kalax.0142s0007, Kalax.0183s0005, Kalax.0045s0152, Kalax.0201s0043, Kalax.0172s0076, Kalax.0647s0010, Kalax.0064s0057, Kalax.0320s0013, Kalax.0305s0036,
Kalax.0422s0030, Kalax.0017s0114, Kalax.0308s0034, Kalax.0366s0002, Kalax.0346s0025, Kalax.0505s0007, Kalax.0100s0044, Kalax.0884s0013, Kalax.0943s0013, Kalax.0170s0032, Kalax.0810s0026, Kalax.0256s0002, Kalax.0566s0004, Kalax.0042s0137, Kalax.0050s0026, Kalax.0302s0008, Kalax.0002s0303, Kalax.0011s0030, Kalax.0421s0043, Kalax.0680s0004, Kalax.0574s0028, Kalax.0248s0044, Kalax.0124s0035, Kalax.1017s0013, Kalax.0005s0302,
Kalax.0330s0037, Kalax.0726s0021, Kalax.0259s0044, Kalax.1472s0008, Kalax.0540s0013, Kalax.0158s0037, Kalax.0177s0049, Kalax.0099s0080, Kalax.0303s0023, Kalax.0084s0097, Kalax.0279s0048, Kalax.1112s0002, Kalax.0073s0003, Kalax.0246s0020, Kalax.0112s0081, Kalax.0450s0034, Kalax.0322s0021, Kalax.1864s0001, Kalax.0351s0058, Kalax.0244s0024, Kalax.0811s0001, Kalax.0996s0007, Kalax.1307s0001, Kalax.0977s0013, Kalax.0003s0284,
Kalax.0175s0020, Kalax.0105s0003, Kalax.0005s0034, Kalax.0154s0004, Kalax.0660s0028, Kalax.0361s0019, Kalax.0831s0006, Kalax.1806s0002, Kalax.0308s0037, Kalax.0128s0075, Kalax.0278s0017, Kalax.1519s0004, Kalax.0685s0007, Kalax.0136s0123, Kalax.0329s0033, Kalax.0501s0013, Kalax.0004s0141, Kalax.0236s0050, Kalax.0764s0006, Kalax.0689s0008, Kalax.0706s0013, Kalax.1046s0004, Kalax.0013s0089, Kalax.0148s0038, Kalax.0856s0001,
Kalax.0051s0060, Kalax.0133s0044, Kalax.0971s0002, Kalax.0034s0152, Kalax.0086s0013, Kalax.1037s0001, Kalax.0045s0131, Kalax.0135s0054, Kalax.0239s0024, Kalax.0082s0082, Kalax.0112s0066, Kalax.0822s0007, Kalax.0259s0007, Kalax.0545s0006, Kalax.0233s0008, Kalax.0544s0037, Kalax.1522s0001, Kalax.0196s0082, Kalax.1045s0008, Kalax.0291s0024, Kalax.1210s0006, Kalax.0984s0002, Kalax.0245s0026, Kalax.0086s0055, Kalax.0058s0092,
Kalax.0005s0184, Kalax.0005s0213, Kalax.0269s0043, Kalax.0011s0134, Kalax.1423s0007, Kalax.1015s0002, Kalax.0009s0145, Kalax.0445s0044, Kalax.0654s0016, Kalax.0115s0036, Kalax.0070s0047, Kalax.0096s0028, Kalax.0021s0115, Kalax.0026s0061, Kalax.0417s0003, Kalax.0249s0011, Kalax.0653s0014, Kalax.1207s0001, Kalax.0017s0158, Kalax.0420s0012, Kalax.0007s0158, Kalax.0319s0017, Kalax.1821s0001, Kalax.0171s0015, Kalax.0907s0003
